A KEGG organism pathway
Organism: Syntrophotalea acetylenica (Prokaryotes > Bacteria > Thermodesulfobacteriota > Syntrophotalea)
Genes are placed on KEGG's reference pathway by orthology. The organism may not use every step.

Reaction sequence 1 (genes listed for only part of it):
1) Sulfur-carrier protein => Adenylyl-[sulfur-carrier protein]. Sulfur-carrier protein + ATP <=> Adenylyl-[sulfur-carrier protein] + Diphosphate (R07459, EC 2.7.7.73). Catalysed by sulfur carrier protein ThiS adenylyltransferase: A6070_02710, A6070_12660.
2) Adenylyl-[sulfur-carrier protein] => Thiocarboxy-[sulfur-carrier protein]. Reaction R07461. No gene is listed for this step.
3) New starting compound: L-Tyrosine => Iminoglycine. L-Tyrosine + S-Adenosyl-L-methionine + Reduced acceptor <=> Iminoglycine + 4-Cresol + 5'-Deoxyadenosine + L-Methionine + Acceptor (R10246, EC 4.1.99.19). Catalysed by 2-iminoacetate synthase: A6070_01750, thiH (A6070_07115), A6070_12675.
4) 1-Deoxy-D-xylulose 5-phosphate + Iminoglycine + Thiocarboxy-[sulfur-carrier protein] => 2-[(2R,5Z)-2-Carboxy-4-methylthiazol-5(2H)-ylidene]ethyl phosphate. 1-Deoxy-D-xylulose 5-phosphate + Iminoglycine + Thiocarboxy-[sulfur-carrier protein] <=> 2-[(2R,5Z)-2-Carboxy-4-methylthiazol-5(2H)-ylidene]ethyl phosphate + Sulfur-carrier protein + 2 H2O (R10247, EC 2.8.1.10). Catalysed by thiazole synthase: A6070_01745, A6070_12670.
5) 2-[(2R,5Z)-2-Carboxy-4-methylthiazol-5(2H)-ylidene]ethyl phosphate => 2-(2-Carboxy-4-methylthiazol-5-yl)ethyl phosphate. Reaction R09977. No gene is listed for this step.
6) New starting compound: Aminoimidazole ribotide => 4-Amino-2-methyl-5-(phosphooxymethyl)pyrimidine. Aminoimidazole ribotide + S-Adenosyl-L-methionine <=> 4-Amino-2-methyl-5-(phosphooxymethyl)pyrimidine + 5'-Deoxyadenosine + L-Methionine + Formate + CO (R03472, EC 4.1.99.17). Catalysed by phosphomethylpyrimidine synthase: A6070_01735, A6070_04115.
7) 4-Amino-2-methyl-5-(phosphooxymethyl)pyrimidine => 4-Amino-5-hydroxymethyl-2-methylpyrimidine diphosphate. ATP + 4-Amino-2-methyl-5-(phosphooxymethyl)pyrimidine <=> ADP + 4-Amino-5-hydroxymethyl-2-methylpyrimidine diphosphate (R04509, EC 2.7.4.7). Catalysed by hydroxymethylpyrimidine kinase / phosphomethylpyrimidine kinase / thiamine-phosphate diphosphorylase: A6070_04120.
8) 4-Amino-5-hydroxymethyl-2-methylpyrimidine diphosphate + 2-(2-Carboxy-4-methylthiazol-5-yl)ethyl phosphate => Thiamin monophosphate. 4-Amino-5-hydroxymethyl-2-methylpyrimidine diphosphate + 2-(2-Carboxy-4-methylthiazol-5-yl)ethyl phosphate <=> Thiamin monophosphate + Diphosphate + CO2 (R10712, EC 2.5.1.3). Catalysed by thiamine-phosphate pyrophosphorylase: A6070_12680; hydroxymethylpyrimidine kinase / phosphomethylpyrimidine kinase / thiamine-phosphate diphosphorylase: A6070_04120.
9) Thiamin monophosphate => Thiamin diphosphate. ATP + Thiamin monophosphate <=> ADP + Thiamin diphosphate (R00617, EC 2.7.4.16). Catalysed by thiamine-monophosphate kinase: A6070_00390.

Reaction sequence 2 (genes listed for only part of it):
1) 5-(2-Hydroxyethyl)-4-methylthiazole => 4-Methyl-5-(2-phosphooxyethyl)thiazole. Reaction R04448. No gene is listed for this step.
2) New starting compound: 4-Amino-5-hydroxymethyl-2-methylpyrimidine => 4-Amino-2-methyl-5-(phosphooxymethyl)pyrimidine. ATP + 4-Amino-5-hydroxymethyl-2-methylpyrimidine <=> ADP + 4-Amino-2-methyl-5-(phosphooxymethyl)pyrimidine (R03471, EC 2.7.1.49). Catalysed by hydroxymethylpyrimidine kinase / phosphomethylpyrimidine kinase / thiamine-phosphate diphosphorylase: A6070_04120.
3) 4-Amino-2-methyl-5-(phosphooxymethyl)pyrimidine => 4-Amino-5-hydroxymethyl-2-methylpyrimidine diphosphate. Reaction R04509 (A6070_04120), as in step 7 of reaction sequence 1.
4) 4-Amino-5-hydroxymethyl-2-methylpyrimidine diphosphate + 4-Methyl-5-(2-phosphooxyethyl)thiazole => Thiamin monophosphate. 4-Amino-5-hydroxymethyl-2-methylpyrimidine diphosphate + 4-Methyl-5-(2-phosphooxyethyl)thiazole <=> Diphosphate + Thiamin monophosphate (R03223, EC 2.5.1.3). Catalysed by thiamine-phosphate pyrophosphorylase: A6070_12680; hydroxymethylpyrimidine kinase / phosphomethylpyrimidine kinase / thiamine-phosphate diphosphorylase: A6070_04120.

Further reactions:
Thiamin diphosphate => Thiamin monophosphate. Thiamin diphosphate + H2O <=> Thiamin monophosphate + Orthophosphate (R00615, EC 3.6.1.15). Catalysed by nucleoside-triphosphatase: A6070_01155.
Thiamin diphosphate => Thiamin triphosphate. Thiamin diphosphate + ADP <=> Thiamin triphosphate + AMP (R11319, EC 2.7.4.3). Catalysed by adenylate kinase: A6070_11965.
D-Glyceraldehyde 3-phosphate + Pyruvate => 1-Deoxy-D-xylulose 5-phosphate. Pyruvate + D-Glyceraldehyde 3-phosphate <=> 1-Deoxy-D-xylulose 5-phosphate + CO2 (R05636, EC 2.2.1.7). Catalysed by 1-deoxy-D-xylulose-5-phosphate synthase: A6070_06815.
[Enzyme]-cysteine + L-Cysteine => [Enzyme]-S-sulfanylcysteine. [Enzyme]-cysteine + L-Cysteine <=> [Enzyme]-S-sulfanylcysteine + L-Alanine (R07460, EC 2.8.1.7). Catalysed by cysteine desulfurase: A6070_00320, A6070_08045.

Name of this pathway: Thiamine metabolism - Syntrophotalea acetylenica
KEGG pathway pace00730
Class: Metabolism > Metabolism of cofactors and vitamins
